Organism: Actinophytocola xanthii. Proteins placed by automatic annotation (unreviewed entries).

Sub-pathway: L-methionine from S-methyl-5-thio-alpha-D-ribose 1-phosphate
Step 1 of 6: S-methyl-5-thioribose-1-phosphate isomerase (EC 5.3.1.23). Genes: mtnA (BU204_36675, A0A1Q8BVF3)
  5-(methylsulfanyl)-alpha-D-ribose 1-phosphate = 5-(methylsulfanyl)-D-ribulose 1-phosphate [RHEA:19989]
Step 2 of 6: methylthioribulose 1-phosphate dehydratase (EC 4.2.1.109). Genes: mtnB (BU204_25975, A0A1Q8CJS0)
  5-(methylsulfanyl)-D-ribulose 1-phosphate = 5-methylsulfanyl-2,3-dioxopentyl phosphate + H2O [RHEA:15549]
Step 3 of 6: acireductone synthase (EC 3.1.3.77). Genes: mtnC (BU204_25980, A0A1Q8CJX4)
  5-methylsulfanyl-2,3-dioxopentyl phosphate + H2O = 1,2-dihydroxy-5-(methylsulfanyl)pent-1-en-3-one + phosphate [RHEA:21700]
Step 5 of 6: acireductone dioxygenase (Fe(2+)-requiring) (EC 1.13.11.54); acireductone dioxygenase (Ni(2+)-requiring) (EC 1.13.11.53). Genes: mtnD (BU204_25970, A0A1Q8CJS3)
  1,2-dihydroxy-5-(methylsulfanyl)pent-1-en-3-one + O2 = 4-methylsulfanyl-2-oxobutanoate + formate + 2 H(+) [RHEA:24504]
  1,2-dihydroxy-5-(methylsulfanyl)pent-1-en-3-one + O2 = 3-(methylsulfanyl)propanoate + CO + formate + 2 H(+) [RHEA:14161]

Pathway: L-methionine biosynthesis via salvage pathway (amino-acid biosynthesis) in Actinophytocola xanthii.
